Glutathione metabolism in Pogona vitticeps

Class: Sulfur metabolism. Proteins placed by automatic annotation (unreviewed entries).

Member: glutathione gamma-glutamate hydrolase (EC 3.4.19.13); gamma-glutamyltransferase (EC 2.3.2.2). Genes: GGT1 (A0A6J0U6B1)
  glutathione + H2O = L-cysteinylglycine + L-glutamate [RHEA:28807]
  an S-substituted glutathione + H2O = an S-substituted L-cysteinylglycine + L-glutamate [RHEA:59468]
  an N-terminal (5-L-glutamyl)-[peptide] + an alpha-amino acid = 5-L-glutamyl amino acid + an N-terminal L-alpha-aminoacyl-[peptide] [RHEA:23904]
